A KEGG organism pathway
Organism: Corynebacterium hansenii (Prokaryotes > Bacteria > Actinomycetota > Corynebacterium)
The steps and any description are KEGG's general ones. This genome's genes are matched to them by orthology.

## Genes
- ppiA (CHAN_00075): Peptidyl-prolyl cis-trans isomerase A [K03767; EC 5.2.1.8]

This pathway is Viral life cycle - HIV-1 - Corynebacterium hansenii.
KEGG pathway chan03250
Class: Genetic Information Processing > Information processing in viruses
